Pathway: Valine, leucine and isoleucine biosynthesis - Bradyrhizobium septentrionale
KEGG pathway bsep00290
Organism: Bradyrhizobium septentrionale (Prokaryotes > Bacteria > Alphaproteobacteria > Bradyrhizobium)
The steps and any description are KEGG's general ones. This genome's genes are matched to them by orthology.
Class: Metabolism > Amino acid metabolism

Valine/isoleucine biosynthesis, pyruvate => valine / 2-oxobutanoate => isoleucine (module M00019, complete in this genome):
(1) Pyruvate => (S)-2-Acetolactate. (S)-2-Acetolactate + CO2 <=> 2 Pyruvate (R00226, EC 2.2.1.6). Catalysed by acetolactate synthase I/II/III large subunit: HAP48_0002405, HAP48_0012595, HAP48_0025390, HAP48_0025750, HAP48_0030750, HAP48_0034200; acetolactate synthase I/III small subunit: ilvN (HAP48_0002395).
(2) (S)-2-Acetolactate <=> 3-Hydroxy-3-methyl-2-oxobutanoic acid (R05071, EC 1.1.1.86). Catalysed by ketol-acid reductoisomerase: ilvC (HAP48_0002375).
(3) 3-Hydroxy-3-methyl-2-oxobutanoic acid <=> (R)-2,3-Dihydroxy-3-methylbutanoate. (R)-2,3-Dihydroxy-3-methylbutanoate + NADP+ <=> 3-Hydroxy-3-methyl-2-oxobutanoic acid + NADPH + H+ (R04440, EC 1.1.1.86). Catalysed by ketol-acid reductoisomerase: ilvC.
Alternative to steps 2-3: (S)-2-Acetolactate => (R)-2,3-Dihydroxy-3-methylbutanoate. (R)-2,3-Dihydroxy-3-methylbutanoate + NADP+ <=> (S)-2-Acetolactate + NADPH + H+ (R04439, EC 1.1.1.86). Catalysed by ketol-acid reductoisomerase: ilvC.
(4) (R)-2,3-Dihydroxy-3-methylbutanoate => 3-Methyl-2-oxobutanoic acid. (R)-2,3-Dihydroxy-3-methylbutanoate <=> 3-Methyl-2-oxobutanoic acid + H2O (R04441, EC 4.2.1.9). Catalysed by dihydroxy-acid dehydratase: ilvD (HAP48_0032085), ilvD (HAP48_0039215).
(5) 3-Methyl-2-oxobutanoic acid => L-Valine. L-Valine + 2-Oxoglutarate <=> 3-Methyl-2-oxobutanoic acid + L-Glutamate (R01214, EC 2.6.1.42). Catalysed by branched-chain amino acid aminotransferase: HAP48_0022400.
(6) New starting compound: 2-Oxobutanoate => (S)-2-Aceto-2-hydroxybutanoate. Pyruvate + 2-Oxobutanoate <=> (S)-2-Aceto-2-hydroxybutanoate + CO2 (R08648, EC 2.2.1.6). Catalysed by acetolactate synthase I/II/III large subunit: HAP48_0002405, HAP48_0012595, HAP48_0025390, HAP48_0025750, HAP48_0030750, HAP48_0034200; acetolactate synthase I/III small subunit: ilvN.
(7) (S)-2-Aceto-2-hydroxybutanoate <=> (R)-3-Hydroxy-3-methyl-2-oxopentanoate (R05069, EC 1.1.1.86). Catalysed by ketol-acid reductoisomerase: ilvC.
(8) (R)-3-Hydroxy-3-methyl-2-oxopentanoate <=> (R)-2,3-Dihydroxy-3-methylpentanoate. (R)-2,3-Dihydroxy-3-methylpentanoate + NADP+ <=> (R)-3-Hydroxy-3-methyl-2-oxopentanoate + NADPH + H+ (R05068, EC 1.1.1.86). Catalysed by ketol-acid reductoisomerase: ilvC.
(9) (R)-2,3-Dihydroxy-3-methylpentanoate => (S)-3-Methyl-2-oxopentanoic acid. (R)-2,3-Dihydroxy-3-methylpentanoate <=> (S)-3-Methyl-2-oxopentanoic acid + H2O (R05070, EC 4.2.1.9). Catalysed by dihydroxy-acid dehydratase: ilvD.
(10) (S)-3-Methyl-2-oxopentanoic acid => L-Isoleucine. L-Isoleucine + 2-Oxoglutarate <=> (S)-3-Methyl-2-oxopentanoic acid + L-Glutamate (R02199, EC 2.6.1.42). Catalysed by branched-chain amino acid aminotransferase: HAP48_0022400.

Leucine biosynthesis, 2-oxoisovalerate => 2-oxoisocaproate (module M00432, complete in this genome):
(1) 3-Methyl-2-oxobutanoic acid + Acetyl-CoA => alpha-Isopropylmalate. alpha-Isopropylmalate + CoA <=> Acetyl-CoA + 3-Methyl-2-oxobutanoic acid + H2O (R01213, EC 2.3.3.13). Catalysed by 2-isopropylmalate synthase: HAP48_0002190, cimA (HAP48_0034070).
(2) alpha-Isopropylmalate <=> (2R,3S)-3-Isopropylmalate. alpha-Isopropylmalate <=> 2-Isopropylmaleate + H2O (R03968, EC 4.2.1.33). Catalysed by 3-isopropylmalate/(R)-2-methylmalate dehydratase large subunit: leuC (HAP48_0007480), leuC (HAP48_0014360), HAP48_0044350; 3-isopropylmalate/(R)-2-methylmalate dehydratase small subunit: leuD (HAP48_0007475), leuD (HAP48_0014410), HAP48_0044355. Then: (2R,3S)-3-Isopropylmalate <=> 2-Isopropylmaleate + H2O (R04001, EC 4.2.1.33). Catalysed by 3-isopropylmalate/(R)-2-methylmalate dehydratase large subunit: leuC, HAP48_0044350; 3-isopropylmalate/(R)-2-methylmalate dehydratase small subunit: leuD, HAP48_0044355.
(3) (2R,3S)-3-Isopropylmalate => 4-Methyl-2-oxopentanoate. (2R,3S)-3-Isopropylmalate + NAD+ <=> (2S)-2-Isopropyl-3-oxosuccinate + NADH + H+ (R04426, EC 1.1.1.85). Catalysed by 3-isopropylmalate dehydrogenase: leuB (HAP48_0007470), leuB (HAP48_0014455), HAP48_0029835. Then: 4-Methyl-2-oxopentanoate + CO2 <=> (2S)-2-Isopropyl-3-oxosuccinate (R01652). Non-enzymatic.

Isoleucine biosynthesis, pyruvate => 2-oxobutanoate (module M00535, partly present):
(1) Pyruvate => (R)-2-Methylmalate. Reaction R07399. No gene is listed for this step.
(2) (R)-2-Methylmalate => 2-Methylmaleate. (R)-2-Methylmalate <=> 2-Methylmaleate + H2O (R03896, EC 4.2.1.35). Catalysed by 3-isopropylmalate/(R)-2-methylmalate dehydratase large subunit: leuC, HAP48_0044350; 3-isopropylmalate/(R)-2-methylmalate dehydratase small subunit: leuD, HAP48_0044355.
(3) 2-Methylmaleate => D-erythro-3-Methylmalate. 2-Methylmaleate + H2O <=> D-erythro-3-Methylmalate (R03898, EC 4.2.1.35). Catalysed by 3-isopropylmalate/(R)-2-methylmalate dehydratase large subunit: leuC, HAP48_0044350; 3-isopropylmalate/(R)-2-methylmalate dehydratase small subunit: leuD, HAP48_0044355.
(4) D-erythro-3-Methylmalate => 2-Oxobutanoate. 2-Oxobutanoate + CO2 + NADH + H+ <=> D-erythro-3-Methylmalate + NAD+ (R00994, EC 1.1.1.85). Catalysed by 3-isopropylmalate dehydrogenase: leuB, HAP48_0029835.

Further reactions:
L-Threonine => 2-Oxobutanoate. L-Threonine <=> 2-Oxobutanoate + Ammonia (R00996, EC 4.3.1.19). Catalysed by threonine dehydratase: HAP48_0002400, HAP48_0016705, HAP48_0047180.
L-Leucine <=> 4-Methyl-2-oxopentanoate. L-Leucine + 2-Oxoglutarate <=> 4-Methyl-2-oxopentanoate + L-Glutamate (R01090, EC 2.6.1.42). Catalysed by branched-chain amino acid aminotransferase: HAP48_0022400.

Modules complete in this genome:
Valine/isoleucine biosynthesis, pyruvate => valine / 2-oxobutanoate => isoleucine (M00019)
Isoleucine biosynthesis, threonine => 2-oxobutanoate => isoleucine (M00570)
Leucine biosynthesis, 2-oxoisovalerate => 2-oxoisocaproate (M00432)
